Galactose metabolism in Clostridium scatologenes

Class: Carbohydrate metabolism. Proteins placed by automatic annotation (unreviewed entries).

Member: UDP-glucose 4-epimerase (EC 5.1.3.2). Genes: CSCA_1180 (A0A0E3JXM5)
  UDP-alpha-D-glucose = UDP-alpha-D-galactose [RHEA:22168]
